Dimethylallyl diphosphate biosynthesis in Vigna angularis var. angularis

Class: Isoprenoid biosynthesis. Proteins placed by automatic annotation (unreviewed entries).

Other members. Genes: Vigan.04G068400 (VIGAN_04068400, A0A0S3RSE2)
